Organism: Trichoderma citrinoviride. Proteins placed by automatic annotation (unreviewed entries).

Sub-pathway: L-kynurenine from L-tryptophan
Step 2 of 2: arylformamidase (EC 3.5.1.9). Genes: BBK36DRAFT_1127779 (A0A2T4B0K4)
  N-formyl-L-kynurenine + H2O = L-kynurenine + formate + H(+) [RHEA:13009]

Pathway: L-tryptophan degradation via kynurenine pathway (amino-acid degradation) in Trichoderma citrinoviride.
